A pathway in Equus caballus.

Steps of the pathway:
- Ca²⁺ leads to Ca²⁺ (stimulated by (CACNA1E, CACNA1A, CACNA1B), (CACNA1S, CACNA1C, CACNA1D))
- Epinephrine binds Adrenergic receptor (ADRB1, ADRB3, ADRB2)
- Adrenergic receptor (ADRB1, ADRB3, ADRB2) leads to GNAS (inhibited by Arrestin/GRK)
- GNAS leads to (CACNA1E, CACNA1A, CACNA1B)
- GNAS leads to Adenylyl cyclases
- GNAS leads to G bg
- Adenylyl cyclases leads to cAMP (also taking part, side not shown in the drawing: ATP)
- cAMP leads to Protein kinase A
- Protein kinase A leads to (CACNA1E, CACNA1A, CACNA1B)
- Protein kinase A inhibits IP3 receptors
- Epinephrine binds Adrenergic receptor (ADRA1A, ADRA1D, ADRA1B)
- Adrenergic receptor (ADRA1A, ADRA1D, ADRA1B) leads to GNAQ (inhibited by Arrestin/GRK)
- Adrenergic receptor (ADRA1A, ADRA1D, ADRA1B) leads to G
- Na⁺ leads to G alpha i/o/z (stimulated by (CHRM4, CHRM5), (CHRM2, CHRM1, CHRM3))
- G alpha i/o/z leads to (KCNJ3, KCNJ5)
- G alpha i/o/z leads to ANXA6
- Acetylcholine binds (CHRM2, CHRM1, CHRM3)
- (CHRM4, CHRM5) leads to G bg
- (GNAQ, GNA11) leads to 2xPLCB3 complex
- 2xPLCB3 complex leads to PIP2
- PIP2 leads to IP3
- PIP2 leads to DAG
- IP3 leads to (CASQ1, CASQ2, CALR) (stimulated by (ITPR2, ITPR1, ITPR3))
- IP3 leads to IP4
- IP3 leads to IP3 receptors (dashed line)
- (CASQ1, CASQ2, CALR) leads to Ca²⁺ (stimulated by (ITPR2, ITPR1, ITPR3))
- IP4 leads to IP3 receptors
- K⁺ leads to K⁺ (catalysed by (KCNJ3, KCNJ5))
- K⁺ leads to K⁺ (with KCNB1)
- (CASQ1, CALR, Ca²⁺) <-> Ca²⁺ (also taking part, side not shown in the drawing: (CASQ1, CASQ2, CALR))
- Ca²⁺ stimulates (RYR2, RYR1, RYR3)
- (RYR2, RYR1, RYR3) leads to Ca²⁺
- STIM2 leads to ORAI1
- Ca²⁺ leads to Ca²⁺ (stimulated by ORAI1)
- FKBP1A leads to FKBP12 (promoted by Protein kinase A)
- Na⁺ leads to Na⁺ (stimulated by Na+/K+ ATPase (ATP1A4, ATP1B1, FXYD2, ATP1B2, ATP1B3))
- PLN + ATP leads to PLN {P} + ADP (promoted by CaM kinase, Protein kinase A)
- Na⁺ leads to Na⁺ (stimulated by (SLC8A1, SLC8A3))
- Ca²⁺ + ATP leads to Ca²⁺ + (Pi, ADP) (stimulated by (ATP2A3, ATP2A2))
- Ca²⁺ + ATP leads to Ca²⁺ + (Pi, ADP) (stimulated by (ATP2B1, ATP2B3, ATP2B2))
- Ca²⁺ <-> Ca²⁺ (with Connexin)
- Ca²⁺ leads to Ca²⁺
- Ca²⁺ leads to Ca²⁺ (stimulated by (CACNB1, CACNB3))
- Ca²⁺ leads to Ca²⁺ (stimulated by (SLC8A1, SLC8A3))
- K⁺ leads to K⁺ (stimulated by Na+/K+ ATPase (ATP1A4, ATP1B1, FXYD2, ATP1B2, ATP1B3))
- Membrane depolarization leads to (CACNB1, CACNB3)

Also drawn, without a connecting line: Adenylyl cyclases (ADCY4, ADCY1, ADCY5, ADCY2, ADCY8, ADCY3, ADCY9, ADCY7, ADCY6); Protein kinase A (PRKACA, PRKACB, PRKAR1B, PRKAR1A, PRKAR2B, PRKAR2A); signaling; Regulators of G-protein (RGS6, RGS1, RGS20, RGS10, RGS14, RGS5, RGS18, RGS7, RGS19, RGS17, RGS16, RGS11, RGS4, RGS2, RGS9, RGS3); PKC inhibitor protein-1 (YWHAB, YWHAZ, YWHAH, SFN, YWHAE, YWHAQ, YWHAG); CaM kinase (CAMK2G, CAMK2A, CAMK4, CAMK2D, CAMK2B, CAMK1); GRK (GRK5, GRK4, GRK6); PKA Inhibitors (PKIB, PKIA, PKIG); Calmodulin (CALM1, CALM2, CALM3); beta; G (GNB4, GNB3, GNB5, GNB2, GNB1); Protein kinase C (PRKCB, PRKD1, PRKCD, PRKCE, PRKCZ, PRKCH, PRKCQ, PRKCA, PRKCG); Beta arrestin (ARRB2, ARRB1); PLN {P}; GNAI1; GNAI2; GNAI3; GNAO1; GNAZ; GJA1; GJA8; GJB1; GJA3; GJD2; GJB2; GJA4; GJA9; GJB3; GJA5; GJC2; GJB4; GJC1; GJB5; GJB6

Gene products (151): CACNB1, STIM2, CALM1, CAMK2G, RYR2, RGS6, ADCY4, GNG2, ADCY1, CAMK2A, PRKCB, CACNA1E, GNG13, RGS1, ATP2B1, PRKACA, GNAI2, ATP2A3, ATP2B3, GJA5, PLCB3, ADRA1A, GNB4, PLN, RGS20, GJA9, CALM2, PRKACB, RYR1, CAMK4, ADCY5, PKIB, ARRB2, RGS10, ADRA1D, ADRB1, RGS14, CACNA1S, CHRM4, CHRM2, CACNA1C, GJC1, KCNB1, ADCY2, GJA1, ITPR2, PRKAR1B, CACNA1D, CAMK2D, GNB3, CACNA1A, KCNJ3, RGS5, YWHAB, GNB5, KCNJ5, YWHAZ, YWHAH, GJA3, ITPR1, ATP2B2, GJB3, GJB4, SFN, PRKD1, GNG12, GNAQ, GNG11, PRKCD, GNG7, GJB6, GNAI3, PRKCE, RGS18, RGS7, GRK5, GNG8, PKIA, RYR3, ITPR3, ADCY8, CHRM1, RGS19, ADRA1B, CALM3, FKBP1A, GJB1, GJA8, RGS17, CASQ1, ADCY3, YWHAE, ANXA6, GNA11, GNG5, ADCY9, RGS16, SLC8A1, YWHAQ, ADCY7, GNAZ, ADRB3, GJB5, CALR, RGS11, GNGT1, PRKCZ, PRKAR1A, GNB2, PKIG, RGS4, PRKCH, PRKAR2B, PRKCQ, GNG3, PRKCA, GJC2, GNB1, CASQ2, GNAO1, SLC8A3, ATP2A2, RGS2, ARRB1, GNAS, GJB2, CACNA1B, GNAI1, CHRM3, RGS9, CHRM5, CAMK2B, GJA4, GNG4, YWHAG, CAMK1, CACNB3, PRKCG, ADCY6, GRK4, PRKAR2A, ADRB2, RGS3, GJD2, GRK6, ATP1A4, ATP1B1, FXYD2, ATP1B2, ATP1B3, ORAI1

Small molecules: ATP (CAS 1927-31-7), Epinephrine (HMDB0000068), Na⁺ (HMDB0000588), Acetylcholine (CAS 51-84-3), Pi (HMDB0001429), IP4 (CHEBI:16783), DAG, IP3 (Chemspider 388562), ADP (CAS 58-64-0), K⁺ (HMDB0000586), Ca²⁺ (HMDB0000464), cAMP (PubChem-compound 6076), PIP2 (HMDB0010032), ADP (HMDB0001341), Ca²⁺ (CHEBI:29108)

This is the pathway: Calcium regulation in cardiac cells
Equus caballus pathway, WikiPathways WP536
This pathway was inferred from Homo sapiens pathway WP536.gpml (WP536_r139789) with a 93.0% conversion rate.
Classified as: cardiac muscle cell; calcium/calcium-mediated signaling pathway; cardiovascular system disease

Calcium is a common signaling molecule. Once it enters the cytoplasm, it exerts allosteric regulatory effects on many enzymes and proteins. Calcium can act in signal transduction after influx resulting from activation of ion channels or as a second messenger caused by indirect signal transduction pathways such as G protein-coupled receptors. Movement of calcium ions from the extracellular matrix to the cytoplasm alters membrane depolarization. This is seen in the heart, during the plateau phase of ventricular contraction. In this example, calcium acts to maintain depolarization of the heart.

Source: Wikipedia

Proteins on this pathway have targeted assays available via the CPTAC Assay Portal

Diagram labels: L-type Ca²⁺ channel; M1 muscarinic receptor; Beta gamma; Repolarization; Sarcoplasmic reticulum; Cytosol; IP3 receptors; Dihydropyridine-sensitive; Na⁺/Ca²⁺ exchanger; G alpha i/o/z; Gap junctions (connexins)
Notes on components:
- ADCY4: There is no SwissProt entry for a full-length sequence in mouse. This EST is from the Affymetrix Murine6500 chip.
- ADCY5: There is no SwissProt entry for a full-length sequence in mouse. This EST is from the Affymetrix Murine6500 chip.
- DAG: DAG = aspartate-alanine-glycine
- ADCY2: There is no SwissProt entry for a full-length sequence in mouse. This EST is from the Affymetrix Murine6500 chip.
- YWHAZ: PMID: 9861170 PMID: 1317796
- PRKCE: This EST is listed on the Affymetrix Murine6500 chip. The SwissProt entry name is KPCE MOUSE.
References:
- Marks AR (2003) Calcium and the heart: a question of life and death. J Clin Invest. PMID 12618512